Gut microbiome atlas model msp_0860: Primary bile acid biosynthesis
Organism: unclassified Intestinibacter (metagenomic species pangenome msp_0860)
8 reactions.
The model file names no subsystems; reactions are grouped by the subsystem or pathway that their identifiers have in BiGG, VMH, KEGG or MetaCyc, so a group may be only a fragment of its pathway.

- H2O + Taurocholate ⇌ Taurine + Cholate in the cytosol. Taurocholate amidohydrolase (EC 3.5.1.24), no gene assigned.
- H2O + Taurochenodeoxycholate ⇌ Taurine + Chenodiol in the cytosol. chenodeoxycholoyltaurine amidohydrolase (EC 3.5.1.24, 3.5.1.74), no gene assigned.
- H2O + Glycochenodeoxycholate ⇌ Glycine + Chenodiol in the cytosol. Glycochenodeoxycholate amidohydrolase (EC 3.5.1.24), no gene assigned.
- H2O + Glycocholate ⇌ Glycine + Cholate in the cytosol. Glycocholate amidohydrolase (EC 3.5.1.24), no gene assigned.
- NADH + H+ + 7alpha-Hydroxy-5beta-cholestan-3-one → NAD + 5beta-Cholestane-3alpha,7alpha-diol in the cytosol. 3alpha,7alpha-Dihydroxy-5beta-cholestane:NAD+ oxidoreductase (EC 1.1.1.50, 1.1.1.53), no gene assigned.
- NADPH + H+ + 7alpha-Hydroxy-5beta-cholestan-3-one → NADP + 5beta-Cholestane-3alpha,7alpha-diol in the cytosol. 3alpha,7alpha-Dihydroxy-5beta-cholestane:NADP+ oxidoreductase (EC 1.1.1.50, 1.1.1.53), no gene assigned.
- NADH + H+ + 7alpha,12alpha-Dihydroxy-5beta-cholestan-3-one → NAD + 3alpha,7alpha,12alpha-Trihydroxycoprostane in the cytosol. 3alpha,7alpha,12alpha-Trihydroxy-5beta-cholestane:NAD+ (EC 1.1.1.50, 1.1.1.53), no gene assigned.
- NADPH + H+ + 7alpha,12alpha-Dihydroxy-5beta-cholestan-3-one → NADP + 3alpha,7alpha,12alpha-Trihydroxycoprostane in the cytosol. 3alpha,7alpha,12alpha-Trihydroxy-5beta-cholestane:NADP+ (EC 1.1.1.50, 1.1.1.53), no gene assigned.